FMN biosynthesis in Thermomonospora umbrina

Class: Cofactor biosynthesis. Proteins placed by automatic annotation (unreviewed entries).

Sub-pathway: FMN from riboflavin (ATP route)
Step 1 of 1: riboflavin kinase (EC 2.7.1.26); FAD synthase (EC 2.7.7.2). Genes: DFJ69_4713 (A0A3D9STA5)
  riboflavin + ATP = FMN + ADP + H(+) [RHEA:14357]
  FMN + ATP + H(+) = FAD + diphosphate [RHEA:17237]
